One subsystem of EMBL GEMs Bacillus horneckiae FJAT 2351, a genome-scale metabolic model of Bacillus horneckiae FJAT 2351: 3 reactions and 3 genes.
The model file names no subsystems; reactions are grouped by the subsystem or pathway that their identifiers have in BiGG, VMH, KEGG or MetaCyc, so a group may be only a fragment of its pathway.

- Flavin adenine dinucleotide reduced + Menaquinone 8 => Flavin adenine dinucleotide oxidized + Menaquinol 8 in the cytosol. Menaquinone:FAD oxidoreductase, encoded by WP_066393083.1 and WP_066393085.1 and WP_066398343.1.
- 2 Fe3+ [extracellular space] + Ubiquinol [cytosol] => 2 Fe2+ [extracellular space] + 2 H+ [extracellular space] + Ubiquinone [cytosol]. Quinon:iron(III) oxidoreductase, no gene assigned.
- Flavin adenine dinucleotide reduced + 2 Nicotinamide adenine dinucleotide + Ferredoxin (reduced form 4:2) <=> Flavin adenine dinucleotide oxidized + 2 Nicotinamide adenine dinucleotide - reduced + Ferredoxin (oxidized form 4:2) in the cytosol. NAD:FAD oxidoreductase, encoded by WP_066393083.1 and WP_066393085.1.

Genes: WP_066393083.1, WP_066393085.1, WP_066398343.1

Subsystem: Energy Metabolism